Chorismate biosynthesis in Herpetosiphon geysericola

Class: Metabolic intermediate biosynthesis. Proteins placed by automatic annotation (unreviewed entries).

Sub-pathway: chorismate from D-erythrose 4-phosphate and phosphoenolpyruvate
Step 2 of 7: 3-dehydroquinate synthase (EC 4.2.3.4). Genes: aroB (SE18_23310, A0A0P6XMP1)
  7-phospho-2-dehydro-3-deoxy-D-arabino-heptonate = 3-dehydroquinate + phosphate [RHEA:21968]
Step 3 of 7: 3-dehydroquinate dehydratase (EC 4.2.1.10). Genes: aroQ (SE18_06010, A0A0P6Y3U0)
  3-dehydroquinate = 3-dehydroshikimate + H2O [RHEA:21096]
Step 4 of 7: shikimate dehydrogenase (NADP(+)) (EC 1.1.1.25). Genes: aroE (SE18_16135, A0A0N8GR13)
  shikimate + NADP(+) = 3-dehydroshikimate + NADPH + H(+) [RHEA:17737]
Step 5 of 7: shikimate kinase (EC 2.7.1.71). Genes: aroK (SE18_06700, A0A0P6XZG8)
  shikimate + ATP = 3-phosphoshikimate + ADP + H(+) [RHEA:13121]
Step 6 of 7: 3-phosphoshikimate 1-carboxyvinyltransferase (EC 2.5.1.19). Genes: aroA (SE18_03070, A0A0P6YG33)
  3-phosphoshikimate + phosphoenolpyruvate = 5-O-(1-carboxyvinyl)-3-phosphoshikimate + phosphate [RHEA:21256]
Step 7 of 7: chorismate synthase (EC 4.2.3.5). Genes: aroC (SE18_11865, A0A0P6XTN5)
  5-O-(1-carboxyvinyl)-3-phosphoshikimate = chorismate + phosphate [RHEA:21020]
